# RNA polymerase - Blautia argi
KEGG pathway blau03020
Organism: Blautia argi (Prokaryotes > Bacteria > Clostridia > Blautia)
The steps and any description are KEGG's general ones. This genome's genes are matched to them by orthology.
Class: Genetic Information Processing > Transcription

## Genes
rpoC (DQQ01_01575): DNA-directed RNA polymerase subunit beta' [K03046; EC 2.7.7.6]
DQQ01_03945: DNA-directed RNA polymerase subunit alpha [K03040; EC 2.7.7.6]
DQQ01_10320: DNA-directed RNA polymerase subunit omega [K03060; EC 2.7.7.6]
